RNA biosynthesis > RNA polymerase III-dependent transcription > TFIIIc transcription factor complex
Lactuca sativa, MapMan bin assignment (PLAZA 5.0)

Identifier: 15.4.4
Parent bin: RNA biosynthesis > RNA polymerase III-dependent transcription
Child terms with annotated genes: RNA biosynthesis > RNA polymerase III-dependent transcription > TFIIIc transcription factor complex > component TFC1/Tau95 (1); RNA biosynthesis > RNA polymerase III-dependent transcription > TFIIIc transcription factor complex > component TFC2/YY1 (2); RNA biosynthesis > RNA polymerase III-dependent transcription > TFIIIc transcription factor complex > promotor-binding component TFC3 (2); RNA biosynthesis > RNA polymerase III-dependent transcription > TFIIIc transcription factor complex > component TFC4/Tau131 (3); RNA biosynthesis > RNA polymerase III-dependent transcription > TFIIIc transcription factor complex > component TFC7/Tau55 (2)

RNA biosynthesis > RNA polymerase III-dependent transcription > TFIIIc transcription factor complex > component TFC1/Tau95 (1):
Lsat_1_v5_gn_8_131861

RNA biosynthesis > RNA polymerase III-dependent transcription > TFIIIc transcription factor complex > component TFC2/YY1 (2):
Lsat_1_v5_gn_4_6600 Lsat_1_v5_gn_8_160061

RNA biosynthesis > RNA polymerase III-dependent transcription > TFIIIc transcription factor complex > promotor-binding component TFC3 (2):
- Lsat_1_v5_gn_1_38040
- Lsat_1_v5_gn_5_75740

RNA biosynthesis > RNA polymerase III-dependent transcription > TFIIIc transcription factor complex > component TFC4/Tau131 (3):
- Lsat_1_v5_gn_0_35341
- Lsat_1_v5_gn_4_131841
- Lsat_1_v5_gn_6_14080

RNA biosynthesis > RNA polymerase III-dependent transcription > TFIIIc transcription factor complex > component TFC7/Tau55 (2):
Lsat_1_v5_gn_9_97181, Lsat_1_v5_gn_9_97261
